FMN biosynthesis in Aspergillus saccharolyticus JOP 1030-1

Class: Cofactor biosynthesis. Proteins placed by automatic annotation (unreviewed entries).

Sub-pathway: FMN from riboflavin (ATP route)
Step 1 of 1: riboflavin kinase (EC 2.7.1.26). Genes: BP01DRAFT_371940 (A0A318ZJN2)
  riboflavin + ATP = FMN + ADP + H(+) [RHEA:14357]
